Pathway: Bacterial chemotaxis - Luteitalea sp. TBR-22
KEGG pathway lub02030
Organism: Luteitalea sp. TBR-22 (Prokaryotes > Bacteria > Acidobacteriota > Luteitalea)
The steps and any description are KEGG's general ones. This genome's genes are matched to them by orthology.
Class: Cellular Processes > Cell motility

Chemotaxis is the process by which cells sense chemical gradients in their environment and then move towards more favorable conditions. In chemotaxis, events at the receptors control autophosphorylation of the CheA histidine kinase, and the phosphohistidine is the substrate for the response regulator CheY, which catalyzes the transfer of the phosphoryl group to a conserved aspartate. The resulting CheY-P can interact with the switch mechanism in the motor. This interaction causes a change in behavior, such as in direction or speed of rotation of flagella.

[Interactions and regulation (reference wiring, genes placed by orthology)]
* cheA/TBR22_A10980 [cheA]/TBR22_A27100 [cheA] activates cheY_1 group (cheY_1, cheY_2, cheY34H-1_1, cheY34H-1_2, TBR22_A52310 [cheY]) and cheB_1 group (cheB_1, cheB_2, TBR22_A41860 [cheBR], TBR22_A48780 [cheBR]) by phosphorylation.
* cheB_1 group activates and inhibits mcpA group (mcpA, TBR22_A10990 [mcp], TBR22_A14200 [mcp], TBR22_A27080 [mcp], TBR22_A43230 [mcp], TBR22_A43270 [mcp], TBR22_A52460 [mcp]) by demethylation.
* mcpA group activates the complex of cheW-2/TBR22_A11000 [cheW]/TBR22_A43280 [cheW] + cheA/TBR22_A10980 [cheA]/TBR22_A27100 [cheA].
* cheY_1 group acts indirectly on the complex of TBR22_A27510 [fliN]/TBR22_A27610 [fliN] + fliM + TBR22_A27690 [fliG].
* The complex of TBR22_A27510 [fliN]/TBR22_A27610 [fliN] + fliM + TBR22_A27690 [fliG] acts indirectly on the complex of motA/TBR22_A27200 [motA] + TBR22_A06060 [motB]/TBR22_A27150 [motB]/TBR22_A27190 [motB].
* cheR1 group (cheR1, TBR22_A11010 [cheR], TBR22_A41860 [cheBR], TBR22_A48780 [cheBR]) activates and inhibits mcpA group by methylation.
* TBR22_A27030 [cheX]/TBR22_A27780 [cheX] inhibits cheY_1 group by dephosphorylation.
* TBR22_A27510 [fliN]/TBR22_A27610 [fliN] inhibits cheY_1 group by dephosphorylation.
* D-Ribose activates TBR22_A14670 [rbsB] group (TBR22_A14670 [rbsB], TBR22_A35550 [rbsB], TBR22_A35590 [rbsB], TBR22_A50240 [rbsB]).

[Genes]
* TBR22_A10990: hypothetical protein [K03406]
* TBR22_A14200: methyl-accepting chemotaxis protein [K03406]
* TBR22_A27080: hypothetical protein [K03406]
* mcpA (TBR22_A27120): chemotaxis protein [K03406]
* TBR22_A43230: hypothetical protein [K03406]
* TBR22_A43270: hypothetical protein [K03406]
* TBR22_A52460: chemotaxis protein [K03406]
* TBR22_A14670: hypothetical protein [K10439]
* TBR22_A35550: sugar ABC transporter substrate-binding protein [K10439]
* TBR22_A35590: hypothetical protein [K10439]
* TBR22_A50240: ribose ABC transporter substrate-binding protein [K10439]
* TBR22_A10980: chemotaxis protein CheA [K03407; EC 2.7.13.3]
* TBR22_A27100: ATPase [K03407; EC 2.7.13.3]
* cheA (TBR22_A43260): chemotaxis protein CheA [K03407; EC 2.7.13.3]
* TBR22_A11000: chemotaxis protein CheW [K03408]
* cheW-2 (TBR22_A27090): chemotaxis protein CheW [K03408]
* TBR22_A43280: chemotaxis protein CheW [K03408]
* cheY34H-1_1 (TBR22_A10970): response regulator [K03413]
* cheY_1 (TBR22_A27060): chemotaxis protein CheY [K03413]
* cheY_2 (TBR22_A27770): chemotaxis protein CheY [K03413]
* cheY34H-1_2 (TBR22_A43250): response regulator [K03413]
* TBR22_A52310: hypothetical protein [K03413]
* TBR22_A27030: hypothetical protein [K03409]
* TBR22_A27780: hypothetical protein [K03409]
* cheB_1 (TBR22_A11020): chemotaxis response regulator protein-glutamate methylesterase [K03412; EC 3.1.1.61, 3.5.1.44]
* cheB_2 (TBR22_A27050): chemotaxis response regulator protein-glutamate methylesterase [K03412; EC 3.1.1.61, 3.5.1.44]
* TBR22_A41860: hypothetical protein [K13924; EC 2.1.1.80, 3.1.1.61]
* TBR22_A48780: hypothetical protein [K13924; EC 2.1.1.80, 3.1.1.61]
* TBR22_A11010: hypothetical protein [K00575; EC 2.1.1.80]
* cheR1 (TBR22_A27040): chemotaxis protein methyltransferase [K00575; EC 2.1.1.80]
* TBR22_A27690: flagellar motor switch protein FliG [K02410]
* fliM (TBR22_A27520): flagellar motor switch protein FliM [K02416]
* TBR22_A27510: hypothetical protein [K02417]
* TBR22_A27610: hypothetical protein [K02417]
* motA (TBR22_A27160): flagellar motor protein MotA [K02556]
* TBR22_A27200: chemotaxis protein MotA [K02556]
* TBR22_A06060: hypothetical protein [K02557]
* TBR22_A27150: hypothetical protein [K02557]
* TBR22_A27190: chemotaxis protein MotB [K02557]
